# Penicillin and cephalosporin biosynthesis - Mycolicibacterium alvei
KEGG pathway malv00311
Organism: Mycolicibacterium alvei (Prokaryotes > Bacteria > Actinomycetota > Mycolicibacterium)
The steps and any description are KEGG's general ones. This genome's genes are matched to them by orthology.
Only part of this genome's gene assignments is listed here.
Class: Metabolism > Biosynthesis of other secondary metabolites

[Reactions]
  Penicillin => Penicilloic acid. Penicillin + H2O <=> Penicilloic acid (R06363, EC 3.5.2.6). Catalysed by beta-lactamase class A: MALV_13450.
